L-tryptophan biosynthesis in Nonlabens xylanidelens

Class: Amino-acid biosynthesis. Proteins placed by automatic annotation (unreviewed entries).

Sub-pathway: L-tryptophan from chorismate
Step 2 of 5: anthranilate phosphoribosyltransferase (EC 2.4.2.18). Genes: trpD (LY01_02024, A0A2S6IJM9)
  N-(5-phospho-beta-D-ribosyl)anthranilate + diphosphate = 5-phospho-alpha-D-ribose 1-diphosphate + anthranilate [RHEA:11768]
Step 3 of 5: phosphoribosylanthranilate isomerase (EC 5.3.1.24). Genes: trpF (LY01_02026, A0A2S6IJL1)
  N-(5-phospho-beta-D-ribosyl)anthranilate = 1-(2-carboxyphenylamino)-1-deoxy-D-ribulose 5-phosphate [RHEA:21540]
Step 4 of 5: indole-3-glycerol-phosphate synthase (EC 4.1.1.48). Genes: LY01_02025 (A0A2S6IJI5)
  1-(2-carboxyphenylamino)-1-deoxy-D-ribulose 5-phosphate + H(+) = (1S,2R)-1-C-(indol-3-yl)glycerol 3-phosphate + CO2 + H2O [RHEA:23476]
Step 5 of 5: tryptophan synthase (EC 4.2.1.20). Genes: trpB (LY01_02027, A0A2S6IJK3), trpA (LY01_02028, A0A2S6IJQ8)
  (1S,2R)-1-C-(indol-3-yl)glycerol 3-phosphate + L-serine = D-glyceraldehyde 3-phosphate + L-tryptophan + H2O [RHEA:10532]
